Phytoene biosynthesis in Streptomyces viridochromogenes DSM 40736

Class: Carotenoid biosynthesis. Proteins placed by automatic annotation (unreviewed entries).

Other members. Genes: SSQG_00164 (D9X4I7), SSQG_06759 (D9X7G0)
